# Vancomycin resistance - Shewanella carassii
KEGG pathway scaa01502
Organism: Shewanella carassii (Prokaryotes > Bacteria > other Gammaproteobacteria > Shewanella)
Derived from the reference map by orthology, which does not show that the pathway is active here.
Only part of this genome's gene assignments is listed here.
Class: Human Diseases > Drug resistance: antimicrobial

Genes
* mraY (TUM17387_03610): phospho-N-acetylmuramoyl-pentapeptide-transferase [K01000; EC 2.7.8.13]
* alr (TUM17387_05860): alanine racemase [K01775; EC 5.1.1.1]
* ddl (TUM17387_21570): D-alanine--D-alanine ligase [K01921; EC 6.3.2.4]
* murF (TUM17387_03600): UDP-N-acetylmuramoyl-tripeptide--D-alanyl-D-alanine ligase [K01929; EC 6.3.2.10]
* murG (TUM17387_03640): UDP-N-acetylglucosamine--N-acetylmuramyl-(pentapeptide) pyrophosphoryl-undecaprenol N-acetylglucosamine transferase [K02563; EC 2.4.1.227]
